MapMan bin: Cellular respiration > oxidative phosphorylation > ATP synthase complex > membrane MF0 subcomplex > subunit a
Species: Daucus carota
Database: MapMan bin assignment (PLAZA 5.0)
Identifier: 2.4.6.1.1
Parent bin: Cellular respiration > oxidative phosphorylation > ATP synthase complex > membrane MF0 subcomplex

Genes assigned to this bin (1):
- DCAR_032438
